Organism: Marchantia polymorpha
Source: MapMan bin assignment (PLAZA 5.0)

Large ribosomal subunit proteome (28):
Mapoly0252s0007, Mapoly0023s0175, Mapoly0058s0042, Mapoly0057s0109, Mapoly0031s0031, Mapoly0162s0019, Mapoly0065s0037, Mapoly0177s0003, Mapoly0034s0066, Mapoly0008s0076, Mapoly0026s0002, Mapoly0065s0065, Mapoly0051s0101, Mapoly0115s0051, Mapoly0001s0445, Mapoly0102s0033, Mapoly0162s0018, Mapoly0002s0127, Mapoly0074s0056, Mapoly0030s0026, Mapoly0007s0262, Mapoly0009s0030, Mapoly0072s0005, Mapoly0064s0052, Mapoly0062s0076,
Mapoly0157s0015, Mapoly0049s0104, Mapoly0020s0151

Small ribosomal subunit proteome (17):
Mapoly0055s0102, Mapoly0090s0063, Mapoly0128s0026, Mapoly0094s0061, Mapoly0087s0037, Mapoly0157s0025, Mapoly0098s0036, Mapoly0001s0161, Mapoly0011s0195, Mapoly0055s0103, Mapoly0187s0001, Mapoly0051s0114, Mapoly0065s0028, Mapoly0179s0002, Mapoly0046s0093, Mapoly0010s0113, Mapoly0066s0099

Proteins (1):
Mapoly0026s0141

MapMan bin: Protein biosynthesis > organelle machinery > mitochondrial ribosome
Identifier: 17.7.1
Parent bin: Protein biosynthesis > organelle machinery
Child terms with annotated genes: Protein biosynthesis > organelle machinery > mitochondrial ribosome > large ribosomal subunit proteome (28); Protein biosynthesis > organelle machinery > mitochondrial ribosome > small ribosomal subunit proteome (17); Protein biosynthesis > organelle machinery > mitochondrial ribosome > mitochondrial ribosome-associated proteins (1)
